Fatty acid biosynthesis in Galleria mellonella

Class: Lipid metabolism. Proteins placed by automatic annotation (unreviewed entries).

Member: 3-hydroxyacyl-[acyl-carrier-protein] dehydratase (EC 4.2.1.59); 3-oxoacyl-[acyl-carrier-protein] reductase (EC 1.1.1.100); beta-ketoacyl-[acyl-carrier-protein] synthase I (EC 2.3.1.41); enoyl-[acyl-carrier-protein] reductase (NADPH, Re-specific) (EC 1.3.1.39); enoyl-[acyl-carrier-protein] reductase (EC 1.3.1.104); oleoyl-[acyl-carrier-protein] hydrolase (EC 3.1.2.14); [acyl-carrier-protein] S-acetyltransferase (EC 2.3.1.38). Genes: LOC113514967 (A0A6J3BSJ8)
  a (3R)-hydroxyacyl-[ACP] = a (2E)-enoyl-[ACP] + H2O [RHEA:13097]
  (3R)-hydroxydecanoyl-[ACP] = (2E)-decenoyl-[ACP] + H2O [RHEA:41860]
  a (3R)-hydroxyacyl-[ACP] + NADP(+) = a 3-oxoacyl-[ACP] + NADPH + H(+) [RHEA:17397]
  a fatty acyl-[ACP] + malonyl-[ACP] + H(+) = a 3-oxoacyl-[ACP] + holo-[ACP] + CO2 [RHEA:22836]
  dodecanoyl-[ACP] + malonyl-[ACP] + H(+) = 3-oxotetradecanoyl-[ACP] + holo-[ACP] + CO2 [RHEA:41884]
  octanoyl-[ACP] + malonyl-[ACP] + H(+) = 3-oxodecanoyl-[ACP] + holo-[ACP] + CO2 [RHEA:41852]
  hexanoyl-[ACP] + malonyl-[ACP] + H(+) = 3-oxooctanoyl-[ACP] + holo-[ACP] + CO2 [RHEA:41836]
  tetradecanoyl-[ACP] + malonyl-[ACP] + H(+) = 3-oxohexadecanoyl-[ACP] + holo-[ACP] + CO2 [RHEA:41900]
  decanoyl-[ACP] + malonyl-[ACP] + H(+) = 3-oxododecanoyl-[ACP] + holo-[ACP] + CO2 [RHEA:41868]
  butanoyl-[ACP] + malonyl-[ACP] + H(+) = 3-oxohexanoyl-[ACP] + holo-[ACP] + CO2 [RHEA:41820]
  a 2,3-saturated acyl-[ACP] + NADP(+) = a (2E)-enoyl-[ACP] + NADPH + H(+) [RHEA:22564]
  (3R)-hydroxyhexadecanoyl-[ACP] = (2E)-hexadecenoyl-[ACP] + H2O [RHEA:41908]
  (3R)-hydroxyoctanoyl-[ACP] = (2E)-octenoyl-[ACP] + H2O [RHEA:41844]
  3-oxohexanoyl-[ACP] + NADPH + H(+) = (3R)-hydroxyhexanoyl-[ACP] + NADP(+) [RHEA:41824]
  hexadecanoyl-[ACP] + malonyl-[ACP] + H(+) = 3-oxooctadecanoyl-[ACP] + holo-[ACP] + CO2 [RHEA:41916]
  (2E)-butenoyl-[ACP] + NADPH + H(+) = butanoyl-[ACP] + NADP(+) [RHEA:41812]
  3-oxohexadecanoyl-[ACP] + NADPH + H(+) = (3R)-hydroxyhexadecanoyl-[ACP] + NADP(+) [RHEA:41904]
  3-oxobutanoyl-[ACP] + NADPH + H(+) = (3R)-hydroxybutanoyl-[ACP] + NADP(+) [RHEA:41804]
  (3R)-hydroxydodecanoyl-[ACP] = (2E)-dodecenoyl-[ACP] + H2O [RHEA:41876]
  (3R)-hydroxytetradecanoyl-[ACP] = (2E)-tetradecenoyl-[ACP] + H2O [RHEA:41892]
  (3R)-hydroxyhexanoyl-[ACP] = (2E)-hexenoyl-[ACP] + H2O [RHEA:41828]
  3-oxodecanoyl-[ACP] + NADPH + H(+) = (3R)-hydroxydecanoyl-[ACP] + NADP(+) [RHEA:41856]
  3-oxooctanoyl-[ACP] + NADPH + H(+) = (3R)-hydroxyoctanoyl-[ACP] + NADP(+) [RHEA:41840]
  (3R)-hydroxybutanoyl-[ACP] = (2E)-butenoyl-[ACP] + H2O [RHEA:41808]
  (2E)-octenoyl-[ACP] + NADPH + H(+) = octanoyl-[ACP] + NADP(+) [RHEA:41848]
  (3R)-hydroxyoctadecanoyl-[ACP] = (2E)-octadecenoyl-[ACP] + H2O [RHEA:41924]
  (2E)-octadecenoyl-[ACP] + NADPH + H(+) = octadecanoyl-[ACP] + NADP(+) [RHEA:41928]
  acetyl-[ACP] + malonyl-[ACP] + H(+) = 3-oxobutanoyl-[ACP] + holo-[ACP] + CO2 [RHEA:41800]
  3-oxotetradecanoyl-[ACP] + NADPH + H(+) = (3R)-hydroxytetradecanoyl-[ACP] + NADP(+) [RHEA:41888]
  (2E)-hexenoyl-[ACP] + NADPH + H(+) = hexanoyl-[ACP] + NADP(+) [RHEA:41832]
  (2E)-hexadecenoyl-[ACP] + NADPH + H(+) = hexadecanoyl-[ACP] + NADP(+) [RHEA:41912]
  3-oxododecanoyl-[ACP] + NADPH + H(+) = (3R)-hydroxydodecanoyl-[ACP] + NADP(+) [RHEA:41872]
  (2E)-tetradecenoyl-[ACP] + NADPH + H(+) = tetradecanoyl-[ACP] + NADP(+) [RHEA:41896]
  tetradecanoyl-[ACP] + H2O = tetradecanoate + holo-[ACP] + H(+) [RHEA:30123]
  holo-[ACP] + acetyl-CoA = acetyl-[ACP] + CoA [RHEA:41788]
  (2E)-decenoyl-[ACP] + NADPH + H(+) = decanoyl-[ACP] + NADP(+) [RHEA:41864]
  (2E)-dodecenoyl-[ACP] + NADPH + H(+) = dodecanoyl-[ACP] + NADP(+) [RHEA:41880]
  3-oxooctadecanoyl-[ACP] + NADPH + H(+) = (3R)-hydroxyoctadecanoyl-[ACP] + NADP(+) [RHEA:41920]
  hexadecanoyl-[ACP] + H2O = hexadecanoate + holo-[ACP] + H(+) [RHEA:41932]
Member: very-long-chain (3R)-3-hydroxyacyl-CoA dehydratase (EC 4.2.1.134). Genes: LOC113522505 (A0A6J1X311)
  a very-long-chain (3R)-3-hydroxyacyl-CoA = a very-long-chain (2E)-enoyl-CoA + H2O [RHEA:45812]
Other members. Genes: LOC113510935 (A0A6J1WID8)
